Regulon: FANhyb_rscf00006133.1.g00001.1 targets (part 2 of 3)
Species: Fragaria x ananassa
Database: PlantRegMap
Method: promoter scan with the factor's binding motif, no further support

Genes with the motif in their promoter, continued:
FANhyb_icon14050297_r.1.g00001.1, FANhyb_icon14086369_r.1.g00001.1, FANhyb_icon14164831_o.1.g00001.1, FANhyb_icon14203573_s.1.g00001.1, FANhyb_icon14230687_s.1.g00001.1, FANhyb_icon14236623_s.1.g00001.1, FANhyb_icon14265197_r.1.g00001.1, FANhyb_icon14326081_r.1.g00001.1, FANhyb_icon14367733_r.1.g00001.1, FANhyb_icon14377323_r.1.g00001.1, FANhyb_icon14381777_s.1.g00001.1, FANhyb_icon14382661_r.1.g00001.1, FANhyb_icon14427107_r.1.g00001.1, FANhyb_icon14488253_s.1.g00001.1, FANhyb_icon14591361_s.1.g00001.1, FANhyb_icon14610557_s.1.g00001.1, FANhyb_icon14617087_s.1.g00001.1, FANhyb_icon14623275_s.1.g00001.1, FANhyb_icon14629641_s.1.g00001.1, FANhyb_icon14643325_r.1.g00001.1, FANhyb_icon14653255_s.1.g00001.1, FANhyb_icon14671967_s.1.g00001.1, FANhyb_icon14696335_s.1.g00001.1, FANhyb_icon14718553_r.1.g00001.1, FANhyb_icon14732411_r.1.g00001.1,
FANhyb_icon14741199_r.1.g00001.1, FANhyb_icon14746187_s.1.g00001.1, FANhyb_icon14760051_r.1.g00001.1, FANhyb_icon14769687_s.1.g00001.1, FANhyb_icon14838779_r.1.g00001.1, FANhyb_icon14885877_s.1.g00001.1, FANhyb_icon14957111_s.1.g00001.1, FANhyb_icon14970309_r.1.g00001.1, FANhyb_icon15044401_s.1.g00001.1, FANhyb_icon15052689_s.1.g00001.1, FANhyb_icon15070359_s.1.g00001.1, FANhyb_icon15082811_o.1.g00001.1, FANhyb_icon15140005_o.1.g00001.1, FANhyb_icon15163373_s.1.g00001.1, FANhyb_icon15174187_o.1.g00001.1, FANhyb_icon15175059_o.1.g00001.1, FANhyb_icon15200255_o.1.g00001.1, FANhyb_icon15230195_s.1.g00001.1, FANhyb_icon15230197_s.1.g00001.1, FANhyb_icon15272415_o.1.g00001.1, FANhyb_icon15275053_o.1.g00001.1, FANhyb_icon15291161_r.1.g00001.1, FANhyb_icon15309725_s.1.g00001.1, FANhyb_icon15321351_s.1.g00001.1, FANhyb_icon15344337_o.1.g00001.1,
FANhyb_icon15344337_o.1.g00002.1, FANhyb_icon15363369_s.1.g00001.1, FANhyb_icon15376073_s.1.g00001.1, FANhyb_icon15376073_s.1.g00002.1, FANhyb_icon15385905_s.1.g00001.1, FANhyb_icon15397869_o.1.g00001.1, FANhyb_icon15401765_s.1.g00001.1, FANhyb_icon15401765_s.1.g00002.1, FANhyb_icon15405623_r.1.g00001.1, FANhyb_icon15420459_o.1.g00001.1, FANhyb_icon15433199_o.1.g00001.1, FANhyb_icon15446827_o.1.g00001.1, FANhyb_icon15469595_s.1.g00001.1, FANhyb_icon15498452_o.1.g00001.1, FANhyb_icon15510550_o.1.g00001.1, FANhyb_icon15529884_r.1.g00001.1, FANhyb_icon15545908_r.1.g00001.1, FANhyb_icon15567706_s.1.g00001.1, FANhyb_icon15585146_o.1.g00001.1, FANhyb_icon15627784_o.1.g00001.1, FANhyb_icon15650136_s.1.g00001.1, FANhyb_icon15688184_o.1.g00001.1, FANhyb_icon15700684_s.1.g00001.1, FANhyb_icon15741716_o.1.g00001.1, FANhyb_icon15761764_s.1.g00001.1,
FANhyb_icon15766082_s.1.g00001.1, FANhyb_icon15768050_r.1.g00001.1, FANhyb_icon15790744_s.1.g00001.1, FANhyb_icon15797180_o.1.g00001.1, FANhyb_icon15812544_o.1.g00001.1, FANhyb_icon15812544_o.1.g00002.1, FANhyb_icon15816178_s.1.g00001.1, FANhyb_icon15821486_s.1.g00001.1, FANhyb_icon15857340_o.1.g00001.1, FANhyb_icon15871660_o.1.g00001.1, FANhyb_icon15879778_o.1.g00001.1, FANhyb_icon15882774_o.1.g00001.1, FANhyb_icon15910290_r.1.g00001.1, FANhyb_icon15913134_s.1.g00001.1, FANhyb_icon15926750_r.1.g00001.1, FANhyb_icon15934968_r.1.g00001.1, FANhyb_icon15935014_o.1.g00001.1, FANhyb_icon15936502_s.1.g00001.1, FANhyb_icon15941948_s.1.g00001.1, FANhyb_icon15942668_s.1.g00001.1, FANhyb_icon15949092_s.1.g00001.1, FANhyb_icon15980990_s.1.g00001.1, FANhyb_icon15990013_r.1.g00001.1, FANhyb_icon16011461_o.1.g00001.1, FANhyb_icon16016901_o.1.g00001.1,
FANhyb_icon16035277_o.1.g00001.1, FANhyb_icon16042195_o.1.g00001.1, FANhyb_icon16053475_o.1.g00001.1, FANhyb_icon16054095_o.1.g00001.1, FANhyb_icon16074631_r.1.g00001.1, FANhyb_icon16083657_o.1.g00001.1, FANhyb_icon16113583_o.1.g00001.1, FANhyb_icon16116831_o.1.g00001.1, FANhyb_icon16130859_s.1.g00001.1, FANhyb_icon16139253_o.1.g00001.1, FANhyb_icon16143193_s.1.g00001.1, FANhyb_icon16156655_o.1.g00001.1, FANhyb_icon16161287_o.1.g00001.1, FANhyb_icon16187177_r.1.g00001.1, FANhyb_icon16191981_o.1.g00001.1, FANhyb_icon16211265_r.1.g00001.1, FANhyb_icon16211265_r.1.g00002.1, FANhyb_icon16216285_o.1.g00001.1, FANhyb_icon16235925_s.1.g00001.1, FANhyb_icon16245577_s.1.g00002.1, FANhyb_icon16270457_s.1.g00001.1, FANhyb_icon16272611_s.1.g00001.1, FANhyb_icon16277591_s.1.g00001.1, FANhyb_icon16283687_o.1.g00001.1, FANhyb_icon16287289_s.1.g00001.1,
FANhyb_icon16289261_o.1.g00001.1, FANhyb_icon16318723_s.1.g00001.1, FANhyb_icon16322329_o.1.g00001.1, FANhyb_icon16326099_r.1.g00001.1, FANhyb_icon16331075_o.1.g00001.1, FANhyb_icon16336285_s.1.g00001.1, FANhyb_icon16342305_r.1.g00001.1, FANhyb_icon16346875_o.1.g00001.1, FANhyb_icon16375501_s.1.g00001.1, FANhyb_icon16377603_r.1.g00001.1, FANhyb_icon16380449_s.1.g00001.1, FANhyb_icon16382099_s.1.g00001.1, FANhyb_icon16389069_o.1.g00001.1, FANhyb_icon16398609_s.1.g00001.1, FANhyb_icon16426089_o.1.g00001.1, FANhyb_icon16427577_o.1.g00001.1, FANhyb_icon16463621_s.1.g00001.1, FANhyb_icon16473543_o.1.g00001.1, FANhyb_icon16477199_o.1.g00001.1, FANhyb_icon16481071_o.1.g00001.1, FANhyb_icon16490885_o.1.g00001.1, FANhyb_icon16496915_s.1.g00001.1, FANhyb_icon16510279_o.1.g00001.1, FANhyb_icon16515157_o.1.g00001.1, FANhyb_icon16527301_s.1.g00001.1,
FANhyb_icon16533355_o.1.g00001.1, FANhyb_icon16538339_o.1.g00001.1, FANhyb_icon16546843_s.1.g00001.1, FANhyb_icon16548725_s.1.g00001.1, FANhyb_icon16555017_o.1.g00001.1, FANhyb_icon16557893_s.1.g00001.1, FANhyb_icon16575469_r.1.g00001.1, FANhyb_icon16592839_s.1.g00001.1, FANhyb_icon16594369_o.1.g00001.1, FANhyb_icon16617459_r.1.g00001.1, FANhyb_icon16618255_o.1.g00001.1, FANhyb_icon16641359_o.1.g00001.1, FANhyb_icon16658919_r.1.g00001.1, FANhyb_icon16663269_r.1.g00001.1, FANhyb_icon16675425_o.1.g00001.1, FANhyb_icon16687983_s.1.g00001.1, FANhyb_icon16703539_s.1.g00001.1, FANhyb_icon16731865_o.1.g00001.1, FANhyb_icon16741185_s.1.g00001.1, FANhyb_icon16773703_o.1.g00001.1, FANhyb_icon16799731_o.1.g00001.1, FANhyb_icon16805369_s.1.g00001.1, FANhyb_icon16830689_o.1.g00001.1, FANhyb_icon16857768_o.1.g00001.1, FANhyb_icon16886156_s.1.g00001.1,
FANhyb_icon16886158_s.1.g00001.1, FANhyb_icon16888940_s.1.g00001.1, FANhyb_icon16888942_s.1.g00001.1, FANhyb_icon16892118_s.1.g00001.1, FANhyb_icon16900636_r.1.g00001.1, FANhyb_icon16914602_o.1.g00001.1, FANhyb_icon16917274_o.1.g00001.1, FANhyb_icon16922266_s.1.g00001.1, FANhyb_icon16926356_o.1.g00001.1, FANhyb_icon16934796_s.1.g00001.1, FANhyb_icon16951532_s.1.g00001.1, FANhyb_icon16951966_r.1.g00001.1, FANhyb_icon16959794_o.1.g00001.1, FANhyb_icon16994434_s.1.g00001.1, FANhyb_icon17000936_o.1.g00001.1, FANhyb_icon17001342_o.1.g00001.1, FANhyb_icon17032334_s.1.g00001.1, FANhyb_icon17043354_o.1.g00001.1, FANhyb_icon17052106_r.1.g00001.1, FANhyb_icon17061908_s.1.g00001.1, FANhyb_icon17095296_o.1.g00001.1, FANhyb_icon17104142_r.1.g00001.1, FANhyb_icon17105522_r.1.g00001.1, FANhyb_icon17122823_r.1.g00001.1, FANhyb_icon17128425_s.1.g00001.1,
FANhyb_icon17130821_s.1.g00001.1, FANhyb_icon17142777_r.1.g00001.1, FANhyb_icon17150505_r.1.g00001.1, FANhyb_icon17158237_s.1.g00001.1, FANhyb_icon17177264_r.1.g00001.1, FANhyb_icon17186362_s.1.g00001.1, FANhyb_icon17202062_o.1.g00001.1, FANhyb_icon17215944_o.1.g00001.1, FANhyb_icon17232512_o.1.g00001.1, FANhyb_icon17259548_o.1.g00001.1, FANhyb_icon17266842_s.1.g00001.1, FANhyb_icon17268882_s.1.g00001.1, FANhyb_icon17268884_s.1.g00001.1, FANhyb_icon17278956_s.1.g00001.1, FANhyb_icon17291900_s.1.g00001.1, FANhyb_icon17296940_s.1.g00001.1, FANhyb_icon17302476_s.1.g00001.1, FANhyb_icon17304710_r.1.g00001.1, FANhyb_icon17334684_o.1.g00001.1, FANhyb_icon17360344_o.1.g00001.1, FANhyb_icon17390402_r.1.g00001.1, FANhyb_icon17402580_o.1.g00001.1, FANhyb_icon17409648_r.1.g00001.1, FANhyb_icon17422698_s.1.g00001.1, FANhyb_icon17430458_o.1.g00001.1,
FANhyb_icon17450492_o.1.g00001.1, FANhyb_icon17452622_r.1.g00001.1, FANhyb_icon17467678_o.1.g00001.1, FANhyb_icon17473182_o.1.g00001.1, FANhyb_icon17479798_s.1.g00001.1, FANhyb_icon17484986_s.1.g00001.1, FANhyb_icon17487764_o.1.g00001.1, FANhyb_icon17503760_o.1.g00001.1, FANhyb_icon17545313_o.1.g00001.1, FANhyb_icon17555799_o.1.g00001.1, FANhyb_icon17591909_s.1.g00001.1, FANhyb_icon17607889_o.1.g00001.1, FANhyb_icon17607889_o.1.g00002.1, FANhyb_icon17623617_s.1.g00001.1, FANhyb_icon17632663_o.1.g00001.1, FANhyb_icon17648175_o.1.g00001.1, FANhyb_icon17670117_s.1.g00002.1, FANhyb_icon17676477_s.1.g00001.1, FANhyb_icon17676479_s.1.g00001.1, FANhyb_icon17697755_o.1.g00001.1, FANhyb_icon17720111_o.1.g00001.1, FANhyb_icon17723009_o.1.g00001.1, FANhyb_icon17752459_s.1.g00001.1, FANhyb_icon17757681_s.1.g00001.1, FANhyb_icon17760659_s.1.g00001.1,
FANhyb_icon17763789_o.1.g00001.1, FANhyb_icon17763789_o.1.g00002.1, FANhyb_icon17766475_o.1.g00001.1, FANhyb_icon17771401_o.1.g00001.1, FANhyb_icon17773797_s.1.g00001.1, FANhyb_icon17787791_o.1.g00001.1, FANhyb_icon17788059_o.1.g00001.1, FANhyb_icon17792135_s.1.g00001.1, FANhyb_icon17829691_s.1.g00001.1, FANhyb_icon17854355_s.1.g00001.1, FANhyb_icon17861805_s.1.g00001.1, FANhyb_icon17867807_o.1.g00001.1, FANhyb_icon17888049_s.1.g00001.1, FANhyb_icon17888507_o.1.g00001.1, FANhyb_icon17899459_s.1.g00001.1, FANhyb_icon17900603_s.1.g00001.1, FANhyb_icon17901731_s.1.g00001.1, FANhyb_icon17902563_s.1.g00001.1, FANhyb_icon17910349_o.1.g00001.1, FANhyb_icon17931105_s.1.g00001.1, FANhyb_icon17941757_o.1.g00001.1, FANhyb_icon17960841_s.1.g00001.1, FANhyb_icon17974793_o.1.g00001.1, FANhyb_icon17979081_r.1.g00001.1, FANhyb_icon18000275_s.1.g00001.1,
FANhyb_icon18016345_s.1.g00001.1, FANhyb_icon18020269_o.1.g00001.1, FANhyb_icon18023333_s.1.g00001.1, FANhyb_icon18046601_s.1.g00001.1, FANhyb_icon18058697_s.1.g00001.1, FANhyb_icon18066519_o.1.g00001.1, FANhyb_icon18076175_s.1.g00001.1, FANhyb_icon18076351_o.1.g00001.1, FANhyb_icon18085341_s.1.g00001.1, FANhyb_icon18089107_o.1.g00001.1, FANhyb_icon18091237_s.1.g00001.1, FANhyb_icon18113231_s.1.g00001.1, FANhyb_icon18122129_r.1.g00001.1, FANhyb_icon18122189_s.1.g00001.1, FANhyb_icon18123617_s.1.g00001.1, FANhyb_icon18131411_s.1.g00002.1, FANhyb_icon18137619_s.1.g00001.1, FANhyb_icon18143367_s.1.g00001.1, FANhyb_icon18145113_s.1.g00001.1, FANhyb_icon18148175_s.1.g00001.1, FANhyb_icon18148241_s.1.g00001.1, FANhyb_icon18157813_s.1.g00001.1, FANhyb_icon18157815_s.1.g00001.1, FANhyb_icon18160697_o.1.g00001.1, FANhyb_icon18179649_s.1.g00001.1,
FANhyb_icon18180187_r.1.g00001.1, FANhyb_icon18180965_s.1.g00001.1, FANhyb_icon18181473_s.1.g00001.1, FANhyb_icon18205009_s.1.g00001.1, FANhyb_icon18209677_o.1.g00001.1, FANhyb_icon18223959_s.1.g00001.1, FANhyb_icon18227005_s.1.g00001.1, FANhyb_icon18234939_s.1.g00001.1, FANhyb_icon18236073_s.1.g00001.1, FANhyb_icon18257557_s.1.g00001.1, FANhyb_icon18259063_s.1.g00001.1, FANhyb_icon18262821_s.1.g00001.1, FANhyb_icon18267765_r.1.g00001.1, FANhyb_icon18269049_o.1.g00001.1, FANhyb_icon18274501_o.1.g00001.1, FANhyb_icon18286403_s.1.g00001.1, FANhyb_icon18290295_o.1.g00001.1, FANhyb_icon18295673_s.1.g00001.1, FANhyb_icon18313049_s.1.g00001.1, FANhyb_icon18319439_o.1.g00001.1, FANhyb_icon18320607_o.1.g00001.1, FANhyb_icon18330535_s.1.g00001.1, FANhyb_icon18338931_o.1.g00001.1, FANhyb_icon18348073_s.1.g00001.1, FANhyb_icon18354513_s.1.g00001.1,
FANhyb_icon18370561_s.1.g00001.1, FANhyb_icon18382817_o.1.g00001.1, FANhyb_icon18386325_s.1.g00001.1, FANhyb_icon18390229_o.1.g00001.1, FANhyb_icon18404751_r.1.g00001.1, FANhyb_icon18405851_s.1.g00001.1, FANhyb_icon18422123_o.1.g00001.1, FANhyb_icon18423811_s.1.g00001.1, FANhyb_icon18427509_o.1.g00001.1, FANhyb_icon18443871_s.1.g00001.1, FANhyb_icon18447373_o.1.g00001.1, FANhyb_icon18452467_s.1.g00001.1, FANhyb_icon18453807_s.1.g00001.1, FANhyb_icon18464961_o.1.g00001.1, FANhyb_icon18466859_o.1.g00001.1, FANhyb_icon18471741_s.1.g00001.1, FANhyb_icon18488037_s.1.g00001.1, FANhyb_icon18494985_r.1.g00001.1, FANhyb_icon18501863_s.1.g00002.1, FANhyb_icon18506415_s.1.g00001.1, FANhyb_icon18508075_o.1.g00001.1, FANhyb_icon18515587_s.1.g00001.1, FANhyb_icon18518597_o.1.g00001.1, FANhyb_icon18524093_o.1.g00001.1, FANhyb_icon18525027_s.1.g00001.1,
FANhyb_icon18525227_o.1.g00001.1, FANhyb_icon18527015_o.1.g00001.1, FANhyb_icon18527085_o.1.g00001.1, FANhyb_icon18570335_r.1.g00001.1, FANhyb_icon18574299_s.1.g00001.1, FANhyb_icon18592457_s.1.g00001.1, FANhyb_icon18605129_s.1.g00001.1, FANhyb_icon18615717_o.1.g00002.1, FANhyb_icon18624239_s.1.g00001.1, FANhyb_icon18646427_s.1.g00001.1, FANhyb_icon18649935_s.1.g00001.1, FANhyb_icon18652181_o.1.g00001.1, FANhyb_icon18653003_r.1.g00001.1, FANhyb_icon18658169_s.1.g00001.1, FANhyb_icon18658893_s.1.g00001.1, FANhyb_icon18659031_o.1.g00001.1, FANhyb_icon18660369_s.1.g00001.1, FANhyb_icon18669175_o.1.g00001.1, FANhyb_icon18678503_s.1.g00001.1, FANhyb_icon18681953_r.1.g00001.1, FANhyb_icon18683559_s.1.g00001.1, FANhyb_icon18684713_s.1.g00001.1, FANhyb_icon18686081_s.1.g00001.1, FANhyb_icon18692261_s.1.g00001.1, FANhyb_icon18694845_o.1.g00001.1,
FANhyb_icon18695523_r.1.g00001.1, FANhyb_icon18701295_o.1.g00001.1, FANhyb_icon18701317_s.1.g00001.1, FANhyb_icon18708069_s.1.g00001.1, FANhyb_icon18718861_s.1.g00001.1, FANhyb_icon18734897_o.1.g00001.1, FANhyb_icon18739561_s.1.g00001.1, FANhyb_icon18756239_s.1.g00001.1, FANhyb_icon18759625_o.1.g00001.1, FANhyb_icon18764067_r.1.g00001.1, FANhyb_icon18766843_o.1.g00001.1, FANhyb_icon18785497_r.1.g00001.1, FANhyb_icon18799169_o.1.g00002.1, FANhyb_icon18823673_o.1.g00001.1, FANhyb_icon18824117_s.1.g00001.1, FANhyb_icon18824955_o.1.g00001.1, FANhyb_icon18827195_o.1.g00001.1, FANhyb_icon18858231_s.1.g00001.1, FANhyb_icon18858477_o.1.g00001.1, FANhyb_icon18862373_s.1.g00001.1, FANhyb_icon18865113_o.1.g00001.1, FANhyb_icon18871105_r.1.g00001.1, FANhyb_icon18874735_s.1.g00001.1, FANhyb_icon18878081_s.1.g00001.1, FANhyb_icon18883807_s.1.g00001.1,
FANhyb_icon18893305_s.1.g00001.1, FANhyb_icon18933365_o.1.g00001.1, FANhyb_icon18934657_s.1.g00001.1, FANhyb_icon18938675_s.1.g00001.1, FANhyb_icon18951161_s.1.g00001.1, FANhyb_icon18955871_o.1.g00001.1, FANhyb_icon18956613_s.1.g00001.1, FANhyb_icon18956835_s.1.g00001.1, FANhyb_icon18959393_s.1.g00001.1, FANhyb_icon18962211_s.1.g00001.1, FANhyb_icon18978361_s.1.g00001.1, FANhyb_icon18980991_s.1.g00001.1, FANhyb_icon18988299_s.1.g00001.1, FANhyb_icon18990619_o.1.g00001.1, FANhyb_icon18993395_o.1.g00001.1, FANhyb_icon18995685_o.1.g00001.1, FANhyb_icon18999749_o.1.g00001.1, FANhyb_icon19000087_r.1.g00001.1, FANhyb_icon19010091_o.1.g00001.1, FANhyb_icon19014429_s.1.g00001.1, FANhyb_icon19017859_s.1.g00001.1, FANhyb_icon19019029_r.1.g00001.1, FANhyb_icon19027257_s.1.g00001.1, FANhyb_icon19038045_r.1.g00001.1, FANhyb_icon19041851_s.1.g00001.1,
FANhyb_icon19059533_s.1.g00001.1, FANhyb_icon19064819_s.1.g00001.1, FANhyb_icon19068979_r.1.g00001.1, FANhyb_icon19071539_o.1.g00001.1, FANhyb_icon19074221_r.1.g00001.1, FANhyb_icon19075387_o.1.g00001.1, FANhyb_icon19081403_o.1.g00001.1, FANhyb_icon19089327_o.1.g00001.1, FANhyb_icon19101761_s.1.g00001.1, FANhyb_icon19112565_s.1.g00001.1, FANhyb_icon19112951_o.1.g00001.1, FANhyb_icon19156521_o.1.g00001.1, FANhyb_icon19161319_o.1.g00001.1, FANhyb_icon19165443_s.1.g00001.1, FANhyb_icon19169355_s.1.g00001.1, FANhyb_icon19171367_o.1.g00001.1, FANhyb_icon19173883_s.1.g00001.1, FANhyb_icon19182953_s.1.g00001.1, FANhyb_icon19185231_o.1.g00001.1, FANhyb_icon19202479_o.1.g00001.1, FANhyb_icon19205573_s.1.g00001.1, FANhyb_icon19206001_s.1.g00001.1, FANhyb_icon19209437_o.1.g00001.1, FANhyb_icon19212425_s.1.g00001.1, FANhyb_icon19224691_o.1.g00001.1,
FANhyb_icon19228269_o.1.g00001.1, FANhyb_icon19230559_o.1.g00001.1, FANhyb_icon19231295_s.1.g00001.1, FANhyb_icon19232519_o.1.g00001.1, FANhyb_icon19236083_r.1.g00001.1, FANhyb_icon19236909_r.1.g00001.1, FANhyb_icon19248307_r.1.g00001.1, FANhyb_icon19261395_o.1.g00001.1, FANhyb_icon19272073_s.1.g00001.1, FANhyb_icon19283781_s.1.g00001.1, FANhyb_icon19292025_s.1.g00001.1, FANhyb_icon19312373_o.1.g00001.1, FANhyb_icon19321259_s.1.g00001.1, FANhyb_icon19322607_o.1.g00001.1, FANhyb_icon19322607_o.1.g00002.1, FANhyb_icon19346305_o.1.g00001.1, FANhyb_icon19359813_s.1.g00001.1, FANhyb_icon19387825_s.1.g00001.1, FANhyb_icon19416925_s.1.g00001.1, FANhyb_icon19423667_s.1.g00001.1, FANhyb_icon19424797_s.1.g00001.1, FANhyb_icon19425839_s.1.g00001.1, FANhyb_icon19431935_s.1.g00001.1, FANhyb_icon19449949_s.1.g00001.1, FANhyb_icon19456227_s.1.g00001.1,
FANhyb_icon19458749_s.1.g00001.1, FANhyb_icon19464285_s.1.g00001.1, FANhyb_icon19466103_s.1.g00001.1, FANhyb_icon19480219_s.1.g00001.1, FANhyb_icon19486531_s.1.g00001.1, FANhyb_icon19502767_s.1.g00001.1, FANhyb_icon19507465_s.1.g00001.1, FANhyb_icon19511043_s.1.g00001.1, FANhyb_icon19530939_s.1.g00001.1, FANhyb_icon19563513_s.1.g00001.1, FANhyb_icon19578759_s.1.g00001.1, FANhyb_icon19585509_s.1.g00001.1, FANhyb_icon19587177_s.1.g00001.1, FANhyb_icon19593311_s.1.g00001.1, FANhyb_icon19641255_s.1.g00001.1, FANhyb_icon19643859_s.1.g00001.1, FANhyb_icon19644305_s.1.g00001.1, FANhyb_icon19644479_s.1.g00001.1, FANhyb_icon19649925_s.1.g00001.1, FANhyb_icon19650855_s.1.g00001.1, FANhyb_icon19651671_s.1.g00001.1, FANhyb_icon19656107_s.1.g00001.1, FANhyb_icon19686361_s.1.g00001.1, FANhyb_icon19708343_s.1.g00001.1, FANhyb_icon19711709_s.1.g00001.1,
FANhyb_icon19721363_s.1.g00001.1, FANhyb_icon19722287_s.1.g00001.1, FANhyb_icon19730153_s.1.g00001.1, FANhyb_icon19735815_s.1.g00001.1, FANhyb_icon19741655_s.1.g00001.1, FANhyb_icon19750895_s.1.g00001.1, FANhyb_icon19752781_s.1.g00001.1, FANhyb_icon19754489_s.1.g00001.1, FANhyb_icon19773383_s.1.g00001.1, FANhyb_icon19773457_s.1.g00001.1, FANhyb_icon19774319_s.1.g00001.1, FANhyb_icon19778603_s.1.g00001.1, FANhyb_icon19783517_s.1.g00001.1, FANhyb_icon19788725_s.1.g00001.1, FANhyb_icon19792307_s.1.g00001.1, FANhyb_icon19792711_s.1.g00001.1, FANhyb_icon19813091_s.1.g00001.1, FANhyb_icon19815259_s.1.g00001.1, FANhyb_icon19822021_s.1.g00001.1, FANhyb_icon19825719_s.1.g00001.1, FANhyb_icon19827123_s.1.g00001.1, FANhyb_icon19828183_s.1.g00001.1, FANhyb_icon19855403_s.1.g00001.1, FANhyb_icon19857927_s.1.g00001.1, FANhyb_icon19870881_s.1.g00001.1,
FANhyb_icon19873559_s.1.g00001.1, FANhyb_icon19874003_s.1.g00001.1, FANhyb_icon19875949_s.1.g00001.1, FANhyb_icon19886161_s.1.g00001.1, FANhyb_icon19886777_s.1.g00001.1, FANhyb_icon19890303_s.1.g00001.1, FANhyb_icon19897093_s.1.g00001.1, FANhyb_icon19897185_s.1.g00001.1, FANhyb_icon19898827_s.1.g00001.1, FANhyb_icon19900063_s.1.g00001.1, FANhyb_icon19900065_s.1.g00001.1, FANhyb_icon19905005_s.1.g00001.1, FANhyb_icon19911167_s.1.g00001.1, FANhyb_icon19930303_s.1.g00001.1, FANhyb_icon19932047_s.1.g00001.1, FANhyb_icon19932383_s.1.g00001.1, FANhyb_icon19934041_s.1.g00001.1, FANhyb_icon19939231_s.1.g00001.1, FANhyb_icon19942091_s.1.g00001.1, FANhyb_icon19942655_s.1.g00001.1, FANhyb_icon19942867_s.1.g00001.1, FANhyb_icon19946195_s.1.g00001.1, FANhyb_icon19947017_s.1.g00001.1, FANhyb_icon19951051_s.1.g00001.1, FANhyb_icon19954977_s.1.g00001.1,
FANhyb_icon19964227_s.1.g00001.1, FANhyb_icon19969303_s.1.g00001.1, FANhyb_icon19984553_s.1.g00001.1, FANhyb_icon19986405_s.1.g00001.1, FANhyb_icon19992207_s.1.g00001.1, FANhyb_icon19995579_s.1.g00001.1, FANhyb_icon20007557_s.1.g00001.1, FANhyb_icon20011687_s.1.g00001.1, FANhyb_icon20011689_s.1.g00001.1, FANhyb_icon20018081_s.1.g00001.1, FANhyb_icon20018349_s.1.g00001.1, FANhyb_icon20018991_s.1.g00001.1, FANhyb_icon20021969_s.1.g00001.1, FANhyb_icon20026913_s.1.g00001.1, FANhyb_icon20027521_s.1.g00001.1, FANhyb_icon20034635_s.1.g00002.1, FANhyb_icon20059295_s.1.g00001.1, FANhyb_icon20069849_s.1.g00001.1, FANhyb_icon20070007_s.1.g00001.1, FANhyb_icon20077927_s.1.g00001.1, FANhyb_icon20078847_s.1.g00001.1, FANhyb_icon20080633_s.1.g00001.1, FANhyb_icon20089955_s.1.g00001.1, FANhyb_icon20095649_s.1.g00001.1, FANhyb_icon20121253_s.1.g00001.1,
FANhyb_icon20126689_s.1.g00001.1, FANhyb_icon20127583_s.1.g00001.1, FANhyb_icon20132849_s.1.g00001.1, FANhyb_icon20138697_s.1.g00001.1, FANhyb_icon20150611_s.1.g00001.1, FANhyb_icon20162693_s.1.g00001.1, FANhyb_icon20175769_s.1.g00001.1, FANhyb_icon20176549_s.1.g00001.1, FANhyb_icon20190673_s.1.g00001.1, FANhyb_icon20193367_s.1.g00001.1, FANhyb_icon20198121_s.1.g00001.1, FANhyb_icon20203951_s.1.g00001.1, FANhyb_icon20219497_s.1.g00001.1, FANhyb_icon20235835_s.1.g00001.1, FANhyb_icon20245307_s.1.g00001.1, FANhyb_icon20246613_s.1.g00001.1, FANhyb_icon20251393_s.1.g00001.1, FANhyb_icon20289989_s.1.g00001.1, FANhyb_icon20294425_s.1.g00002.1, FANhyb_icon20297271_s.1.g00001.1, FANhyb_icon20308447_s.1.g00001.1, FANhyb_icon20322779_s.1.g00001.1, FANhyb_icon20348157_s.1.g00001.1, FANhyb_icon20360997_s.1.g00001.1, FANhyb_icon20364599_s.1.g00001.1,
FANhyb_icon20366531_s.1.g00001.1, FANhyb_icon20379969_s.1.g00001.1, FANhyb_icon20381311_s.1.g00001.1, FANhyb_icon20390783_s.1.g00001.1, FANhyb_icon20391887_s.1.g00001.1, FANhyb_icon20399271_s.1.g00001.1, FANhyb_icon20407369_s.1.g00001.1, FANhyb_icon20415763_s.1.g00001.1, FANhyb_icon20430553_s.1.g00001.1, FANhyb_icon20440521_s.1.g00001.1, FANhyb_icon20491681_s.1.g00001.1, FANhyb_icon20538854_s.1.g00001.1, FANhyb_icon20545122_s.1.g00001.1, FANhyb_icon20553864_s.1.g00001.1, FANhyb_icon20565356_s.1.g00001.1, FANhyb_icon20602174_s.1.g00001.1, FANhyb_icon20614966_s.1.g00001.1, FANhyb_icon20615966_s.1.g00001.1, FANhyb_icon20618296_s.1.g00001.1, FANhyb_icon20626406_s.1.g00001.1, FANhyb_icon20637044_s.1.g00001.1, FANhyb_icon20650338_s.1.g00001.1, FANhyb_icon20651298_s.1.g00001.1, FANhyb_icon20653666_s.1.g00001.1, FANhyb_icon20675638_s.1.g00001.1,
FANhyb_iscf00002102_o.1.g00001.1, FANhyb_iscf00008301_s.1.g00001.1, FANhyb_iscf00009591_2_s.1.g00001.1, FANhyb_iscf00012217_s.1.g00001.1, FANhyb_iscf00016347_2_s.1.g00001.1, FANhyb_iscf00020152_r.1.g00001.1, FANhyb_iscf00029127_s.1.g00001.1, FANhyb_iscf00046799_s.1.g00001.1, FANhyb_iscf00050316_s.1.g00001.1, FANhyb_iscf00053007_s.1.g00001.1, FANhyb_iscf00060740_s.1.g00001.1, FANhyb_iscf00061202_s.1.g00001.1, FANhyb_iscf00071570_o.1.g00001.1, FANhyb_iscf00075970_r.1.g00001.1, FANhyb_iscf00086858_2_s.1.g00001.1, FANhyb_iscf00087511_1_r.1.g00001.1, FANhyb_iscf00092043_1_s.1.g00001.1, FANhyb_iscf00093598_o.1.g00001.1, FANhyb_iscf00111637_s.1.g00001.1, FANhyb_iscf00111815_s.1.g00001.1, FANhyb_iscf00115498_s.1.g00001.1, FANhyb_iscf00124619_s.1.g00001.1, FANhyb_iscf00133614_s.1.g00001.1, FANhyb_iscf00153604_r.1.g00001.1, FANhyb_iscf00178858_s.1.g00001.1,
FANhyb_iscf00186071_1_r.1.g00001.1, FANhyb_iscf00186205_s.1.g00001.1, FANhyb_iscf00187510_1_s.1.g00001.1, FANhyb_iscf00205279_s.1.g00001.1, FANhyb_iscf00229341_s.1.g00001.1, FANhyb_iscf00231411_1_r.1.g00001.1, FANhyb_iscf00232445_3_s.1.g00001.1, FANhyb_iscf00244538_s.1.g00001.1, FANhyb_iscf00257401_s.1.g00001.1, FANhyb_iscf00273997_s.1.g00001.1, FANhyb_iscf00282973_s.1.g00001.1, FANhyb_iscf00294201_s.1.g00001.1, FANhyb_iscf00297226_s.1.g00001.1, FANhyb_iscf00306466_s.1.g00001.1, FANhyb_iscf00318315_s.1.g00001.1, FANhyb_iscf00336433_s.1.g00001.1, FANhyb_iscf00349432_s.1.g00001.1, FANhyb_iscf00351249_2_s.1.g00001.1, FANhyb_iscf00353659_s.1.g00001.1, FANhyb_iscf00373169_2_s.1.g00001.1, FANhyb_rscf00000001.1.g00042.1, FANhyb_rscf00000002.1.g00019.1, FANhyb_rscf00000002.1.g00030.1, FANhyb_rscf00000003.1.g00005.1, FANhyb_rscf00000003.1.g00015.1,
FANhyb_rscf00000004.1.g00023.1, FANhyb_rscf00000005.1.g00004.1, FANhyb_rscf00000006.1.g00015.1, FANhyb_rscf00000006.1.g00016.1, FANhyb_rscf00000007.1.g00041.1, FANhyb_rscf00000008.1.g00016.1, FANhyb_rscf00000008.1.g00051.1, FANhyb_rscf00000010.1.g00040.1, FANhyb_rscf00000011.1.g00008.1, FANhyb_rscf00000013.1.g00015.1, FANhyb_rscf00000013.1.g00027.1, FANhyb_rscf00000014.1.g00027.1, FANhyb_rscf00000015.1.g00017.1, FANhyb_rscf00000015.1.g00028.1, FANhyb_rscf00000016.1.g00022.1, FANhyb_rscf00000016.1.g00028.1, FANhyb_rscf00000016.1.g00033.1, FANhyb_rscf00000017.1.g00013.1, FANhyb_rscf00000017.1.g00034.1, FANhyb_rscf00000018.1.g00005.1, FANhyb_rscf00000019.1.g00002.1, FANhyb_rscf00000020.1.g00012.1, FANhyb_rscf00000020.1.g00016.1, FANhyb_rscf00000020.1.g00037.1, FANhyb_rscf00000020.1.g00038.1,
FANhyb_rscf00000021.1.g00012.1, FANhyb_rscf00000021.1.g00015.1, FANhyb_rscf00000021.1.g00016.1, FANhyb_rscf00000022.1.g00011.1, FANhyb_rscf00000023.1.g00019.1, FANhyb_rscf00000024.1.g00021.1, FANhyb_rscf00000025.1.g00001.1, FANhyb_rscf00000025.1.g00023.1, FANhyb_rscf00000025.1.g00031.1, FANhyb_rscf00000026.1.g00034.1, FANhyb_rscf00000026.1.g00035.1, FANhyb_rscf00000027.1.g00002.1, FANhyb_rscf00000027.1.g00023.1, FANhyb_rscf00000027.1.g00037.1, FANhyb_rscf00000027.1.g00038.1, FANhyb_rscf00000028.1.g00003.1, FANhyb_rscf00000028.1.g00016.1, FANhyb_rscf00000029.1.g00016.1, FANhyb_rscf00000030.1.g00006.1, FANhyb_rscf00000031.1.g00012.1, FANhyb_rscf00000031.1.g00025.1, FANhyb_rscf00000033.1.g00021.1, FANhyb_rscf00000035.1.g00006.1, FANhyb_rscf00000036.1.g00007.1, FANhyb_rscf00000038.1.g00001.1,
FANhyb_rscf00000039.1.g00009.1, FANhyb_rscf00000039.1.g00011.1, FANhyb_rscf00000040.1.g00025.1, FANhyb_rscf00000041.1.g00005.1, FANhyb_rscf00000041.1.g00007.1, FANhyb_rscf00000044.1.g00026.1, FANhyb_rscf00000045.1.g00027.1, FANhyb_rscf00000046.1.g00017.1, FANhyb_rscf00000048.1.g00002.1, FANhyb_rscf00000048.1.g00005.1, FANhyb_rscf00000049.1.g00004.1, FANhyb_rscf00000049.1.g00005.1, FANhyb_rscf00000049.1.g00018.1, FANhyb_rscf00000052.1.g00026.1, FANhyb_rscf00000053.1.g00020.1, FANhyb_rscf00000053.1.g00023.1, FANhyb_rscf00000054.1.g00009.1, FANhyb_rscf00000054.1.g00010.1, FANhyb_rscf00000054.1.g00022.1, FANhyb_rscf00000055.1.g00015.1, FANhyb_rscf00000058.1.g00002.1, FANhyb_rscf00000060.1.g00011.1, FANhyb_rscf00000060.1.g00020.1, FANhyb_rscf00000061.1.g00005.1, FANhyb_rscf00000062.1.g00005.1
